MapMan bin: Protein biosynthesis > translation initiation > mRNA loading > mRNA unwinding factor (eIF4B)
Species: Asparagus officinalis
Database: MapMan bin assignment (PLAZA 5.0)
Identifier: 17.4.2.2
Parent bin: Protein biosynthesis > translation initiation > mRNA loading

Genes assigned to this bin (2):
- evm.TU.AsparagusV1_02.383.V1.1
- evm.TU.AsparagusV1_10.1665.V1.1
